Organism: Paracandidimonas soli. Proteins placed by automatic annotation (unreviewed entries).

Sub-pathway: 2-oxobutanoate from L-threonine
Step 1 of 1: threonine ammonia-lyase (EC 4.3.1.19). Genes: ilvA (EV686_101518, A0A4R3VCK4)
  L-threonine = 2-oxobutanoate + NH4(+) [RHEA:22108]

Sub-pathway: L-isoleucine from 2-oxobutanoate
Step 1 of 4: acetolactate synthase (EC 2.2.1.6). Genes: EV686_10644 (A0A4R3UXY3), EV686_10645 (A0A4R3UXY6)
  2 pyruvate + H(+) = (2S)-2-acetolactate + CO2 [RHEA:25249]
Step 2 of 4: ketol-acid reductoisomerase (NADP(+)) (EC 1.1.1.86); ketol-acid reductoisomerase [NAD(P)(+)] (EC 1.1.1.383). Genes: ilvC (EV686_10646, A0A4R3V1X9)
  (2R)-2,3-dihydroxy-3-methylbutanoate + NADP(+) = (2S)-2-acetolactate + NADPH + H(+) [RHEA:22068]
  (2R,3R)-2,3-dihydroxy-3-methylpentanoate + NADP(+) = (S)-2-ethyl-2-hydroxy-3-oxobutanoate + NADPH + H(+) [RHEA:13493]
Step 3 of 4: dihydroxy-acid dehydratase (EC 4.2.1.9). Genes: ilvD (EV686_101317, A0A4R3VGM4)
  (2R)-2,3-dihydroxy-3-methylbutanoate = 3-methyl-2-oxobutanoate + H2O [RHEA:24809]
  (2R,3R)-2,3-dihydroxy-3-methylpentanoate = (S)-3-methyl-2-oxopentanoate + H2O [RHEA:27694]
Step 4 of 4: branched-chain-amino-acid transaminase (EC 2.6.1.42). Genes: EV686_10530 (A0A4R3V4R6)
  L-isoleucine + 2-oxoglutarate = (S)-3-methyl-2-oxopentanoate + L-glutamate [RHEA:24801]
  L-valine + 2-oxoglutarate = 3-methyl-2-oxobutanoate + L-glutamate [RHEA:24813]
  L-leucine + 2-oxoglutarate = 4-methyl-2-oxopentanoate + L-glutamate [RHEA:18321]

Pathway: L-isoleucine biosynthesis (amino-acid biosynthesis) in Paracandidimonas soli.
